Organism: Pseudomonas cerasi. Proteins placed by automatic annotation (unreviewed entries).

Other members. Genes: efp (PL963_01693, A0A193SLU4)

Pathway: polypeptide chain elongation (protein biosynthesis) in Pseudomonas cerasi.
